Primary bile acid biosynthesis in unclassified Muribaculaceae (metagenomic species pangenome msp_1178)
Subsystem of Gut microbiome atlas model msp_1178, a genome-scale metabolic model of unclassified Muribaculaceae (metagenomic species pangenome msp_1178). It holds 4 reactions.
The model file names no subsystems; reactions are grouped by the subsystem or pathway that their identifiers have in BiGG, VMH, KEGG or MetaCyc, so a group may be only a fragment of its pathway.

1. Taurocholate amidohydrolase, EC 3.5.1.24
   H2O + Taurocholate ⇌ Taurine + Cholate  (cytosol)

2. chenodeoxycholoyltaurine amidohydrolase, EC 3.5.1.24, 3.5.1.74
   H2O + Taurochenodeoxycholate ⇌ Taurine + Chenodiol  (cytosol)

3. Glycochenodeoxycholate amidohydrolase, EC 3.5.1.24
   H2O + Glycochenodeoxycholate ⇌ Glycine + Chenodiol  (cytosol)

4. Glycocholate amidohydrolase, EC 3.5.1.24
   H2O + Glycocholate ⇌ Glycine + Cholate  (cytosol)